Organism: Hondaea fermentalgiana. Proteins placed by automatic annotation (unreviewed entries).

Other members. Genes: FCC1311_028832 (A0A2R5G6H7), FCC1311_057192 (A0A2R5GIE1), FCC1311_086822 (A0A2R5GNI8)

Pathway: protein sumoylation (protein modification) in Hondaea fermentalgiana.
